D-alanine biosynthesis in Parvimonas micra

Class: Amino-acid biosynthesis. Proteins placed by automatic annotation (unreviewed entries).

Sub-pathway: D-alanine from L-alanine
Step 1 of 1: alanine racemase (EC 5.1.1.1). Genes: NW74_04330 (A0A0B4S223)
  L-alanine = D-alanine [RHEA:20249]
